Organism: Fragaria vesca
Source: MapMan bin assignment (PLAZA 5.0)

Precursor exporter (1):
FvH4_3g42410

MapMan bin: Cell wall organisation > sporopollenin > export
Identifier: 21.8.2
Parent bin: Cell wall organisation > sporopollenin
Child terms with annotated genes: Cell wall organisation > sporopollenin > export > sporopollenin precursor exporter (1)
